UMP biosynthesis via salvage pathway in Peptostreptococcus porci

Class: Pyrimidine metabolism. Proteins placed by automatic annotation (unreviewed entries).

Sub-pathway: UMP from uracil
Step 1 of 1: uracil phosphoribosyltransferase (EC 2.4.2.9). Genes: upp (FYJ71_05025, A0A6N7XGK5)
  UMP + diphosphate = 5-phospho-alpha-D-ribose 1-diphosphate + uracil [RHEA:13017]
